A KEGG organism pathway
Organism: Amedibacterium intestinale JCM 30884 (Prokaryotes > Bacteria > other Bacillota > Amedibacterium)
The steps and any description are KEGG's general ones. This genome's genes are matched to them by orthology.

[Genes]
- Aargi30884_20240: choloylglycine hydrolase [K01442; EC 3.5.1.24]
- Aargi30884_01080: oxidoreductase [K00076; EC 1.1.1.159]

This pathway is Secondary bile acid biosynthesis - Amedibacterium intestinale JCM 30884.
KEGG pathway aarg00121
Class: Metabolism > Lipid metabolism
